A KEGG organism pathway
Organism: Azospirillum doebereinerae (Prokaryotes > Bacteria > Alphaproteobacteria > Azospirillum)
Genes are placed on KEGG's reference pathway by orthology. The organism may not use every step.

## Reactions
* Links (S)-3-Sulfolactate and 3-Sulfopyruvate. (S)-3-Sulfolactate + NAD+ <=> 3-Sulfopyruvate + NADH + H+ (R05693, EC 1.1.1.310). Catalysed by (S)-sulfolactate dehydrogenase: ACIU1J_09765.
* (2R)-3-Sulfolactate <=> 3-Sulfopyruvate. (2R)-3-Sulfolactate + NAD+ <=> 3-Sulfopyruvate + NADH + H+ (R07136, EC 1.1.1.37). Catalysed by malate dehydrogenase: mdh (ACIU1J_00250).

Name of this pathway: Sulfoquinovose metabolism - Azospirillum doebereinerae
KEGG pathway adj00566
